Pathway: Biotin metabolism - Gymnogyps californianus (California condor)
KEGG pathway gcl00780
Organism: Gymnogyps californianus (California condor) (Eukaryotes > Animals > Birds > Accipitriformes)
Projected from a reference pathway through KEGG orthologs, so not all of it need apply to this organism.
Class: Metabolism > Metabolism of cofactors and vitamins

[Reactions]
- Malonyl-[acp] methyl ester => 3-Ketoglutaryl-[acp] methyl ester. Malonyl-[acp] methyl ester + Malonyl-[acyl-carrier protein] <=> 3-Ketoglutaryl-[acp] methyl ester + CO2 + Acyl-carrier protein (R10115, EC 2.3.1.179). Catalysed by 3-oxoacyl-[acyl-carrier-protein] synthase II: OXSM (127013302).
- Glutaryl-[acp] methyl ester => 3-Ketopimeloyl-[acp] methyl ester. Glutaryl-[acp] methyl ester + Malonyl-[acyl-carrier protein] <=> 3-Ketopimeloyl-[acp] methyl ester + CO2 + Acyl-carrier protein (R10119, EC 2.3.1.179). Catalysed by 3-oxoacyl-[acyl-carrier-protein] synthase II: OXSM.
- Biotin => Biotinyl-5'-AMP. ATP + Biotin <=> Diphosphate + Biotinyl-5'-AMP (R01074, EC 6.3.4.10, 6.3.4.11, 6.3.4.15, 6.3.4.9). Catalysed by biotin---protein ligase: HLCS (127024079).
- Biotinyl-5'-AMP => Holo-[carboxylase]. Biotinyl-5'-AMP + Apo-[carboxylase] <=> AMP + Holo-[carboxylase] (R05145, EC 6.3.4.10, 6.3.4.11, 6.3.4.15, 6.3.4.9). Catalysed by biotin---protein ligase: HLCS.
- Biocytin => L-Lysine + Biotin. Biocytin + H2O <=> Biotin + L-Lysine (R01077, EC 3.5.1.12). Catalysed by biotinidase: BTD (127013139).
